Methionine Metabolism in Ferrovum myxofaciens P3G
Subsystem of EMBL GEMs Ferrovum myxofaciens P3G, a genome-scale metabolic model of Ferrovum myxofaciens P3G. It holds 9 reactions and 7 genes.
The model file names no subsystems; reactions are grouped by the subsystem or pathway that their identifiers have in BiGG, VMH, KEGG or MetaCyc, so a group may be only a fragment of its pathway.

1. Homoserine O trans acetylase (HSERTA), EC 2.3.1.31
   Acetyl-CoA + L-Homoserine <=> CoA + O Acetyl L homoserine  (cytosol)
   Genes: WP_031595676.1 and metW [WP_031595677_1]

2. O acetylhomoserine  thiol  lyase (AHSERL2), EC 2.5.1.49
   Hydrogen sulfide + O Acetyl L homoserine => Acetate + H+ + L-Homocysteine  (cytosol)

3. Adenosylhomocysteinase (AHCi), EC 3.3.1.1
   S-Adenosyl-L-homocysteine + H2O <=> Adenosine + L-Homocysteine  (cytosol)
   Genes: ahcY [WP_031595552_1]

4. Methionine synthase (METS), EC 2.1.1.13
   5-Methyltetrahydrofolate + L-Homocysteine => H+ + L-Methionine + 5,6,7,8-Tetrahydrofolate  (cytosol)
   Genes: WP_031597105.1

5. Methionine adenosyltransferase (METAT), EC 2.5.1.6
   ATP + H2O + L-Methionine => S-Adenosyl-L-methionine + Phosphate + Diphosphate  (cytosol)
   Genes: metK [WP_031595553_1]

6. Cytosine 5 methyltransferase (CYTOM), EC 2.1.1.37
   S-Adenosyl-L-methionine + Cytosine <=> S-Adenosyl-L-homocysteine + H+ + 5-Methylcytosine  (cytosol)

7. Methionine oxidation (spontaneous) (METOX1s)
   Hydrogen peroxide + L-Methionine => H2O + L-Methionine Sulfoxide  (cytosol)
   Genes: none (spontaneous)

8. L-methionine-S-oxide reductase (METSOXR1), EC 1.8.4.14
   L-Methionine Sulfoxide + Reduced thioredoxin => H2O + L-Methionine + Oxidized thioredoxin  (cytosol)
   Genes: trxA [WP_031598154_1] and WP_035417970.1

9. METS (METS_1), EC 2.1.1.13
   5-Methyltetrahydrofolate + L-Homocysteine => L-Methionine + 5,6,7,8-Tetrahydrofolate  (cytosol)
   Genes: WP_031597105.1

Genes: ahcY, WP_031595676.1, metW, metK, WP_031597105.1, trxA, WP_035417970.1